Ubiquinone biosynthesis in Alloyangia pacifica

Class: Cofactor biosynthesis. Proteins placed by automatic annotation (unreviewed entries).

Member: 4-hydroxybenzoate polyprenyltransferase (EC 2.5.1.39). Genes: ubiA (SAMN04488050_106188, A0A1I6TM98)
  all-trans-octaprenyl diphosphate + 4-hydroxybenzoate = 4-hydroxy-3-(all-trans-octaprenyl)benzoate + diphosphate [RHEA:27782]
Member: 2-methoxy-6-polyprenyl-1,4-benzoquinol methylase (EC 2.1.1.201); demethylmenaquinone methyltransferase (EC 2.1.1.163). Genes: ubiE (SAMN04488050_10712, A0A1I6TZT9)
  a 2-methoxy-6-(all-trans-polyprenyl)benzene-1,4-diol + S-adenosyl-L-methionine = a 5-methoxy-2-methyl-3-(all-trans-polyprenyl)benzene-1,4-diol + S-adenosyl-L-homocysteine + H(+) [RHEA:28286]
  a 2-demethylmenaquinol + S-adenosyl-L-methionine = a menaquinol + S-adenosyl-L-homocysteine + H(+) [RHEA:42640]
Member: 3-demethylubiquinol 3-O-methyltransferase (EC 2.1.1.64); 2-polyprenyl-6-hydroxyphenol methylase (EC 2.1.1.222). Genes: ubiG (SAMN04488050_107100, A0A1I6U2R2)
  a 3-demethylubiquinol + S-adenosyl-L-methionine = a ubiquinol + S-adenosyl-L-homocysteine + H(+) [RHEA:44380]
  a 3-(all-trans-polyprenyl)benzene-1,2-diol + S-adenosyl-L-methionine = a 2-methoxy-6-(all-trans-polyprenyl)phenol + S-adenosyl-L-homocysteine + H(+) [RHEA:31411]
Other members. Genes: SAMN04488050_103335 (A0A1I6RRV5), SAMN04488050_10713 (A0A1I6U073), SAMN04488050_110106 (A0A1I6V9N9)
